Regulon: Aqcoe1G497000 targets
Species: Aquilegia coerulea
Database: PlantRegMap
Method: promoter scan with the factor's binding motif, no further support

Genes with the motif in their promoter (1049):
Aqcoe1G383300 Aqcoe3G219700 Aqcoe3G404800 Aqcoe3G338400 Aqcoe6G012300 Aqcoe1G021300 Aqcoe4G291500 Aqcoe4G265100 Aqcoe4G261800 Aqcoe3G391900 Aqcoe3G139700 Aqcoe7G034800 Aqcoe2G428200 Aqcoe3G096700 Aqcoe1G315900 Aqcoe7G343900 Aqcoe7G105900 Aqcoe4G112600 Aqcoe5G308700 Aqcoe7G354300 Aqcoe6G200000 Aqcoe5G186200 Aqcoe5G186900 Aqcoe3G055900 Aqcoe5G090000
Aqcoe3G126900 Aqcoe4G188500 Aqcoe7G214600 Aqcoe1G288900 Aqcoe6G099400 Aqcoe2G012900 Aqcoe1G272500 Aqcoe1G184900 Aqcoe2G296200 Aqcoe5G089500 Aqcoe6G293700 Aqcoe6G255200 Aqcoe7G033000 Aqcoe3G365400 Aqcoe1G273000 Aqcoe5G196100 Aqcoe2G335000 Aqcoe4G204900 Aqcoe5G197100 Aqcoe1G321200 Aqcoe7G429700 Aqcoe7G351100 Aqcoe2G108300 Aqcoe3G373000 Aqcoe3G292300
Aqcoe6G184700 Aqcoe1G017000 Aqcoe4G038800 Aqcoe3G014500 Aqcoe4G272600 Aqcoe2G054500 Aqcoe2G145800 Aqcoe5G384200 Aqcoe6G088600 Aqcoe7G183000 Aqcoe5G344200 Aqcoe7G345700 Aqcoe3G288100 Aqcoe2G129900 Aqcoe1G213700 Aqcoe7G435200 Aqcoe0995s0001 Aqcoe6G290400 Aqcoe1G149700 Aqcoe6G313600 Aqcoe3G339200 Aqcoe3G416300 Aqcoe3G141600 Aqcoe3G429300 Aqcoe7G057500
Aqcoe1G004800 Aqcoe6G245200 Aqcoe7G260100 Aqcoe1G118400 Aqcoe1G429800 Aqcoe6G033700 Aqcoe3G356800 Aqcoe7G424700 Aqcoe6G267900 Aqcoe7G100900 Aqcoe3G256900 Aqcoe3G344000 Aqcoe7G133400 Aqcoe6G210000 Aqcoe3G300700 Aqcoe3G077300 Aqcoe2G296600 Aqcoe1G438900 Aqcoe4G252600 Aqcoe3G062100 Aqcoe1G163100 Aqcoe7G217600 Aqcoe4G305300 Aqcoe2G050000 Aqcoe5G049600
Aqcoe3G015200 Aqcoe7G056100 Aqcoe5G091000 Aqcoe4G022400 Aqcoe3G004600 Aqcoe6G146200 Aqcoe5G463000 Aqcoe5G368900 Aqcoe6G202800 Aqcoe3G427700 Aqcoe2G321300 Aqcoe1G024100 Aqcoe2G288500 Aqcoe2G022500 Aqcoe7G328800 Aqcoe7G113400 Aqcoe4G161400 Aqcoe7G341000 Aqcoe6G140600 Aqcoe7G116100 Aqcoe5G047900 Aqcoe4G284100 Aqcoe6G206500 Aqcoe3G421000 Aqcoe2G033300
Aqcoe5G197700 Aqcoe7G155900 Aqcoe3G019100 Aqcoe4G154800 Aqcoe5G091900 Aqcoe2G260700 Aqcoe3G314800 Aqcoe1G368600 Aqcoe6G118100 Aqcoe3G234100 Aqcoe3G102600 Aqcoe3G084900 Aqcoe7G326300 Aqcoe7G438200 Aqcoe3G226700 Aqcoe3G187600 Aqcoe1G265300 Aqcoe1G445100 Aqcoe3G155800 Aqcoe3G125400 Aqcoe7G101000 Aqcoe6G006400 Aqcoe5G145500 Aqcoe6G148900 Aqcoe5G091800
Aqcoe6G107900 Aqcoe3G394100 Aqcoe5G255700 Aqcoe4G052100 Aqcoe1G217900 Aqcoe7G049800 Aqcoe6G063600 Aqcoe5G026200 Aqcoe3G183700 Aqcoe2G053000 Aqcoe3G186200 Aqcoe3G074900 Aqcoe4G017200 Aqcoe7G083600 Aqcoe5G371600 Aqcoe2G296100 Aqcoe6G287000 Aqcoe5G224200 Aqcoe1G450900 Aqcoe6G312300 Aqcoe6G145500 Aqcoe2G423900 Aqcoe7G298600 Aqcoe4G261600 Aqcoe1081s0001
Aqcoe5G386200 Aqcoe4G294500 Aqcoe7G409200 Aqcoe2G257800 Aqcoe4G140400 Aqcoe3G428500 Aqcoe3G122900 Aqcoe5G434600 Aqcoe2G008700 Aqcoe3G346900 Aqcoe4G136100 Aqcoe1G165700 Aqcoe5G414200 Aqcoe5G232900 Aqcoe4G303800 Aqcoe1G113500 Aqcoe6G150400 Aqcoe3G092400 Aqcoe3G322700 Aqcoe1G400800 Aqcoe3G097100 Aqcoe6G072400 Aqcoe2G090400 Aqcoe5G129500 Aqcoe4G242000
Aqcoe7G205900 Aqcoe1G248400 Aqcoe3G413900 Aqcoe1G042800 Aqcoe7G442300 Aqcoe3G348700 Aqcoe2G425900 Aqcoe6G173700 Aqcoe4G272900 Aqcoe2G074600 Aqcoe7G361900 Aqcoe0016s0003 Aqcoe1G019800 Aqcoe6G002900 Aqcoe1G207900 Aqcoe2G029900 Aqcoe5G218600 Aqcoe7G428300 Aqcoe2G204300 Aqcoe7G286900 Aqcoe1G380300 Aqcoe1G262900 Aqcoe2G086300 Aqcoe3G041400 Aqcoe5G020400
Aqcoe5G462000 Aqcoe4G078200 Aqcoe2G375700 Aqcoe5G074400 Aqcoe7G220200 Aqcoe2G018200 Aqcoe3G265200 Aqcoe3G133600 Aqcoe2G111700 Aqcoe6G302300 Aqcoe3G432600 Aqcoe2G253200 Aqcoe2G380500 Aqcoe2G326100 Aqcoe7G119600 Aqcoe2G345600 Aqcoe3G292100 Aqcoe3G235500 Aqcoe6G030700 Aqcoe6G047400 Aqcoe3G005800 Aqcoe3G225100 Aqcoe2G207900 Aqcoe5G324900 Aqcoe1G172000
Aqcoe4G088300 Aqcoe2G311400 Aqcoe1G326800 Aqcoe3G251100 Aqcoe7G293900 Aqcoe2G000200 Aqcoe3G374000 Aqcoe1G421200 Aqcoe3G182400 Aqcoe6G055900 Aqcoe7G343600 Aqcoe5G095500 Aqcoe2G223600 Aqcoe7G338600 Aqcoe3G115500 Aqcoe3G139400 Aqcoe4G257200 Aqcoe3G003000 Aqcoe4G074500 Aqcoe1G259400 Aqcoe5G258000 Aqcoe1G456700 Aqcoe7G043000 Aqcoe6G323800 Aqcoe1G434700
Aqcoe4G023400 Aqcoe7G338500 Aqcoe5G210500 Aqcoe7G157100 Aqcoe4G234800 Aqcoe7G139200 Aqcoe1G115100 Aqcoe3G425200 Aqcoe3G417000 Aqcoe2G386900 Aqcoe7G249200 Aqcoe3G219300 Aqcoe7G271800 Aqcoe4G225300 Aqcoe7G047000 Aqcoe5G471900 Aqcoe7G090100 Aqcoe1G130800 Aqcoe5G386100 Aqcoe3G265900 Aqcoe7G295500 Aqcoe6G205800 Aqcoe7G209700 Aqcoe3G259000 Aqcoe7G425100
Aqcoe1G482200 Aqcoe5G444400 Aqcoe2G283500 Aqcoe5G317800 Aqcoe5G287800 Aqcoe3G072400 Aqcoe1G256600 Aqcoe3G101900 Aqcoe4G107000 Aqcoe6G274000 Aqcoe3G119700 Aqcoe0370s0001 Aqcoe0009s0004 Aqcoe5G406000 Aqcoe1G356900 Aqcoe7G393400 Aqcoe2G143800 Aqcoe3G428000 Aqcoe1G294600 Aqcoe2G057200 Aqcoe3G076500 Aqcoe7G409100 Aqcoe5G141800 Aqcoe7G362700 Aqcoe5G233100
Aqcoe3G181600 Aqcoe6G329200 Aqcoe1G417800 Aqcoe4G281400 Aqcoe5G281700 Aqcoe7G023500 Aqcoe3G271500 Aqcoe5G136800 Aqcoe1G325500 Aqcoe7G296600 Aqcoe2G333400 Aqcoe6G079900 Aqcoe6G222700 Aqcoe3G120100 Aqcoe2G335600 Aqcoe4G246300 Aqcoe3G057400 Aqcoe1G203100 Aqcoe5G090700 Aqcoe3G364000 Aqcoe3G152200 Aqcoe3G202700 Aqcoe6G084400 Aqcoe3G242600 Aqcoe1G180000
Aqcoe5G279900 Aqcoe5G344900 Aqcoe3G163800 Aqcoe2G235100 Aqcoe5G308600 Aqcoe5G451900 Aqcoe5G019500 Aqcoe1G479000 Aqcoe5G476300 Aqcoe7G144200 Aqcoe3G225900 Aqcoe6G314200 Aqcoe5G417700 Aqcoe7G066500 Aqcoe2G124100 Aqcoe1G165800 Aqcoe1G482600 Aqcoe7G219400 Aqcoe1G390000 Aqcoe7G070800 Aqcoe6G115000 Aqcoe4G212000 Aqcoe4G143500 Aqcoe2G007700 Aqcoe1G230200
Aqcoe1G446100 Aqcoe1G482300 Aqcoe7G400300 Aqcoe1G207800 Aqcoe6G302200 Aqcoe3G234800 Aqcoe2G038600 Aqcoe7G414900 Aqcoe1G447600 Aqcoe6G018400 Aqcoe4G237900 Aqcoe5G369000 Aqcoe5G442000 Aqcoe6G071900 Aqcoe5G309200 Aqcoe2G149600 Aqcoe7G357100 Aqcoe5G228100 Aqcoe1G125700 Aqcoe1G437000 Aqcoe2G165500 Aqcoe2G309400 Aqcoe6G107700 Aqcoe5G339300 Aqcoe2G206400
Aqcoe2G407000 Aqcoe2G065600 Aqcoe5G364800 Aqcoe7G043700 Aqcoe3G339900 Aqcoe3G356100 Aqcoe5G210200 Aqcoe1G328100 Aqcoe3G263400 Aqcoe7G236300 Aqcoe5G255900 Aqcoe5G028500 Aqcoe5G187400 Aqcoe5G266500 Aqcoe5G265700 Aqcoe3G109500 Aqcoe1G057900 Aqcoe1G141000 Aqcoe3G285200 Aqcoe1G055500 Aqcoe3G079000 Aqcoe7G076000 Aqcoe2G215300 Aqcoe3G184000 Aqcoe3G141200
Aqcoe6G144600 Aqcoe1G250300 Aqcoe7G381900 Aqcoe5G045000 Aqcoe1G036500 Aqcoe5G222800 Aqcoe3G124300 Aqcoe6G127600 Aqcoe2G340100 Aqcoe1G003900 Aqcoe6G084300 Aqcoe7G125700 Aqcoe5G309700 Aqcoe6G119700 Aqcoe1G318400 Aqcoe2G058200 Aqcoe7G359900 Aqcoe6G083800 Aqcoe2G090100 Aqcoe4G024700 Aqcoe6G317300 Aqcoe3G409100 Aqcoe1G267200 Aqcoe4G234400 Aqcoe5G105300
Aqcoe4G146600 Aqcoe2G386700 Aqcoe0609s0002 Aqcoe7G234000 Aqcoe7G239200 Aqcoe6G159100 Aqcoe5G271200 Aqcoe2G202900 Aqcoe6G121800 Aqcoe1G235400 Aqcoe5G273900 Aqcoe3G377900 Aqcoe7G289000 Aqcoe1G126800 Aqcoe4G085700 Aqcoe3G127100 Aqcoe2G104700 Aqcoe3G138100 Aqcoe3G108500 Aqcoe3G000900 Aqcoe7G141000 Aqcoe5G175700 Aqcoe2G203100 Aqcoe7G249800 Aqcoe7G406900
Aqcoe3G129000 Aqcoe1G184000 Aqcoe4G260300 Aqcoe5G052900 Aqcoe0023s0001 Aqcoe2G320700 Aqcoe6G224800 Aqcoe1G328700 Aqcoe5G277400 Aqcoe2G219400 Aqcoe7G072100 Aqcoe0392s0002 Aqcoe3G263900 Aqcoe5G422700 Aqcoe7G050000 Aqcoe3G042700 Aqcoe4G233800 Aqcoe3G094600 Aqcoe5G345100 Aqcoe6G116200 Aqcoe3G149400 Aqcoe7G341100 Aqcoe1G071700 Aqcoe5G378100 Aqcoe7G400600
Aqcoe3G107400 Aqcoe6G281300 Aqcoe3G412100 Aqcoe5G205900 Aqcoe5G153300 Aqcoe5G165400 Aqcoe2G204000 Aqcoe4G172600 Aqcoe6G234600 Aqcoe5G434400 Aqcoe2G336200 Aqcoe1G205500 Aqcoe4G205400 Aqcoe4G275700 Aqcoe5G087400 Aqcoe3G015100 Aqcoe4G044600 Aqcoe3G314500 Aqcoe2G043000 Aqcoe1G011000 Aqcoe6G184800 Aqcoe5G151400 Aqcoe7G319900 Aqcoe7G391000 Aqcoe3G137400
Aqcoe3G391000 Aqcoe4G158600 Aqcoe7G123500 Aqcoe7G054600 Aqcoe6G028700 Aqcoe1G077600 Aqcoe2G047100 Aqcoe2G038900 Aqcoe3G050200 Aqcoe7G214700 Aqcoe5G084100 Aqcoe3G102500 Aqcoe3G430600 Aqcoe7G177200 Aqcoe7G427800 Aqcoe4G250300 Aqcoe1G118500 Aqcoe3G423300 Aqcoe7G367300 Aqcoe3G136300 Aqcoe1G299900 Aqcoe7G260300 Aqcoe5G093000 Aqcoe7G080600 Aqcoe3G142900
Aqcoe6G023800 Aqcoe5G033700 Aqcoe2G109700 Aqcoe1G357500 Aqcoe2G399500 Aqcoe3G184300 Aqcoe2G170400 Aqcoe1G405000 Aqcoe7G394300 Aqcoe1G055600 Aqcoe6G143000 Aqcoe2G140500 Aqcoe1G484000 Aqcoe4G297200 Aqcoe7G175500 Aqcoe6G175400 Aqcoe2G295100 Aqcoe4G132000 Aqcoe3G099300 Aqcoe1G274000 Aqcoe7G005200 Aqcoe4G095600 Aqcoe1G388900 Aqcoe6G159400 Aqcoe7G359200
Aqcoe7G170500 Aqcoe3G071800 Aqcoe7G121800 Aqcoe4G035600 Aqcoe3G248300 Aqcoe7G305800 Aqcoe4G054700 Aqcoe7G206000 Aqcoe5G196400 Aqcoe3G400400 Aqcoe5G113000 Aqcoe4G275300 Aqcoe5G411700 Aqcoe3G193200 Aqcoe2G022000 Aqcoe2G150900 Aqcoe3G023300 Aqcoe3G141700 Aqcoe5G045400 Aqcoe5G090100 Aqcoe2G036300 Aqcoe6G208400 Aqcoe6G288100 Aqcoe6G268900 Aqcoe3G113300
Aqcoe1G104200 Aqcoe4G171100 Aqcoe2G048400 Aqcoe5G289300 Aqcoe2G402300 Aqcoe2G432100 Aqcoe3G190500 Aqcoe5G361600 Aqcoe0609s0001 Aqcoe7G139800 Aqcoe3G406400 Aqcoe2G016800 Aqcoe5G376200 Aqcoe2G380800 Aqcoe3G058000 Aqcoe1G300100 Aqcoe1G083200 Aqcoe3G423500 Aqcoe4G242700 Aqcoe3G059100 Aqcoe6G287400 Aqcoe0139s0001 Aqcoe4G157000 Aqcoe7G184900 Aqcoe5G154400
Aqcoe3G241900 Aqcoe4G246800 Aqcoe7G117300 Aqcoe3G210200 Aqcoe2G079600 Aqcoe6G268600 Aqcoe3G148200 Aqcoe3G156300 Aqcoe2G114400 Aqcoe3G206700 Aqcoe1G093500 Aqcoe2G399800 Aqcoe3G294600 Aqcoe1G062700 Aqcoe5G453300 Aqcoe2G157700 Aqcoe4G095300 Aqcoe7G035700 Aqcoe1G303300 Aqcoe5G154100 Aqcoe5G119500 Aqcoe2G232000 Aqcoe5G180100 Aqcoe1G378200 Aqcoe4G144100
Aqcoe6G053400 Aqcoe6G079600 Aqcoe0008s0002 Aqcoe1G422800 Aqcoe7G040100 Aqcoe7G014500 Aqcoe7G306600 Aqcoe1G123300 Aqcoe6G208700 Aqcoe7G257900 Aqcoe1G122900 Aqcoe5G114300 Aqcoe1G302200 Aqcoe4G147600 Aqcoe1G101100 Aqcoe2G368400 Aqcoe6G024400 Aqcoe4G193100 Aqcoe7G311100 Aqcoe7G247900 Aqcoe7G310900 Aqcoe3G129700 Aqcoe7G366100 Aqcoe5G224300 Aqcoe3G190800
Aqcoe5G456100 Aqcoe7G379600 Aqcoe1G326200 Aqcoe4G003400 Aqcoe1G134300 Aqcoe5G470100 Aqcoe7G335100 Aqcoe4G121500 Aqcoe6G153100 Aqcoe7G217800 Aqcoe1G386500 Aqcoe4G187300 Aqcoe3G408600 Aqcoe5G068300 Aqcoe3G332700 Aqcoe4G062000 Aqcoe7G107000 Aqcoe1G304800 Aqcoe5G060000 Aqcoe1G120300 Aqcoe6G010000 Aqcoe1G099600 Aqcoe6G112700 Aqcoe2G336300 Aqcoe5G254000
Aqcoe7G108600 Aqcoe2G430300 Aqcoe4G309700 Aqcoe2G142600 Aqcoe2G046700 Aqcoe2G398700 Aqcoe2G377900 Aqcoe6G157900 Aqcoe0127s0001 Aqcoe6G134000 Aqcoe1G240400 Aqcoe5G322700 Aqcoe1G329100 Aqcoe3G232600 Aqcoe7G263900 Aqcoe3G378700 Aqcoe1G289100 Aqcoe7G355800 Aqcoe5G041800 Aqcoe1G450700 Aqcoe7G017000 Aqcoe1G272600 Aqcoe6G095200 Aqcoe5G025200 Aqcoe2G218600
Aqcoe5G451700 Aqcoe7G440300 Aqcoe1G117500 Aqcoe4G072600 Aqcoe4G212800 Aqcoe7G328300 Aqcoe6G018500 Aqcoe3G390300 Aqcoe6G219000 Aqcoe1G332600 Aqcoe5G475700 Aqcoe5G047300 Aqcoe1G257200 Aqcoe6G177900 Aqcoe3G074800 Aqcoe4G149300 Aqcoe1G446200 Aqcoe1G224800 Aqcoe1G209400 Aqcoe7G420100 Aqcoe3G418400 Aqcoe7G169200 Aqcoe6G104300 Aqcoe4G252100 Aqcoe1G124300
Aqcoe3G329900 Aqcoe5G136000 Aqcoe6G050900 Aqcoe5G248100 Aqcoe6G002500 Aqcoe2G206500 Aqcoe5G450000 Aqcoe1G296800 Aqcoe5G286900 Aqcoe1G353700 Aqcoe6G221400 Aqcoe4G095900 Aqcoe7G178400 Aqcoe6G045800 Aqcoe3G144200 Aqcoe4G089500 Aqcoe3G077100 Aqcoe1G289600 Aqcoe3G009700 Aqcoe6G145700 Aqcoe2G030300 Aqcoe2G048900 Aqcoe1G315800 Aqcoe5G289000 Aqcoe7G426800
Aqcoe6G043900 Aqcoe4G101800 Aqcoe2G099600 Aqcoe0020s0001 Aqcoe7G099300 Aqcoe2G112500 Aqcoe1G501300 Aqcoe6G162100 Aqcoe2G339900 Aqcoe5G093100 Aqcoe3G419100 Aqcoe5G368800 Aqcoe3G236700 Aqcoe7G380500 Aqcoe5G052300 Aqcoe3G134000 Aqcoe7G023200 Aqcoe7G442500 Aqcoe2G222300 Aqcoe2G435800 Aqcoe1G078000 Aqcoe3G337500 Aqcoe2G219200 Aqcoe7G362000 Aqcoe7G051900
Aqcoe4G123700 Aqcoe5G290800 Aqcoe1G094000 Aqcoe4G230600 Aqcoe1G148300 Aqcoe6G193600 Aqcoe2G086400 Aqcoe5G390500 Aqcoe7G350100 Aqcoe3G014700 Aqcoe3G148300 Aqcoe4G209100 Aqcoe5G168700 Aqcoe3G397700 Aqcoe1G493500 Aqcoe7G194700 Aqcoe6G317900 Aqcoe1G093400 Aqcoe7G432300 Aqcoe1G274100 Aqcoe5G463100 Aqcoe6G231400 Aqcoe7G114500 Aqcoe4G020600 Aqcoe1G324800
Aqcoe5G387300 Aqcoe1G095900 Aqcoe6G016900 Aqcoe3G356000 Aqcoe7G406800 Aqcoe2G034100 Aqcoe3G009000 Aqcoe2G353500 Aqcoe1G018700 Aqcoe6G157000 Aqcoe3G354300 Aqcoe6G025200 Aqcoe0056s0005 Aqcoe5G064700 Aqcoe1G140600 Aqcoe6G239800 Aqcoe1G183800 Aqcoe3G052800 Aqcoe5G142900 Aqcoe2G072700 Aqcoe5G120800 Aqcoe5G200800 Aqcoe7G349300 Aqcoe4G175200 Aqcoe2G403500
Aqcoe5G269100 Aqcoe7G133000 Aqcoe6G106800 Aqcoe5G194100 Aqcoe3G215400 Aqcoe7G353600 Aqcoe2G343400 Aqcoe1G449700 Aqcoe5G329700 Aqcoe6G287800 Aqcoe5G043300 Aqcoe6G091400 Aqcoe5G077100 Aqcoe7G301300 Aqcoe7G377200 Aqcoe2G276200 Aqcoe4G242400 Aqcoe3G229800 Aqcoe2G080700 Aqcoe6G159700 Aqcoe4G130000 Aqcoe5G248500 Aqcoe7G409900 Aqcoe7G198800 Aqcoe7G010400
Aqcoe7G125200 Aqcoe5G133100 Aqcoe1G009200 Aqcoe1G466700 Aqcoe1G474400 Aqcoe2G334100 Aqcoe3G072300 Aqcoe5G348100 Aqcoe7G166300 Aqcoe4G018100 Aqcoe4G058400 Aqcoe3G389500 Aqcoe3G253400 Aqcoe6G316200 Aqcoe5G044000 Aqcoe7G237900 Aqcoe3G217300 Aqcoe4G159100 Aqcoe6G197800 Aqcoe7G321200 Aqcoe1G460300 Aqcoe2G018600 Aqcoe1G253100 Aqcoe1G310500 Aqcoe1G263000
Aqcoe5G073800 Aqcoe2G105900 Aqcoe3G125800 Aqcoe2G150200 Aqcoe7G153900 Aqcoe2G413400 Aqcoe2G247300 Aqcoe2G359500 Aqcoe5G448200 Aqcoe3G338200 Aqcoe3G287300 Aqcoe3G089500 Aqcoe7G087900 Aqcoe5G387200 Aqcoe2G056300 Aqcoe6G000400 Aqcoe3G404000 Aqcoe3G432500 Aqcoe7G106400 Aqcoe3G050100 Aqcoe7G352600 Aqcoe6G054500 Aqcoe3G006000 Aqcoe5G255800 Aqcoe5G196500
Aqcoe3G042200 Aqcoe0017s0001 Aqcoe7G265000 Aqcoe5G427700 Aqcoe6G315000 Aqcoe6G010100 Aqcoe4G008700 Aqcoe1G389900 Aqcoe3G405100 Aqcoe3G007600 Aqcoe3G039700 Aqcoe7G023300 Aqcoe1G475200 Aqcoe2G138100 Aqcoe6G053500 Aqcoe2G094600 Aqcoe3G403100 Aqcoe2G362300 Aqcoe5G198800 Aqcoe1G404400 Aqcoe1G146900 Aqcoe4G204800 Aqcoe5G138000 Aqcoe6G307300 Aqcoe2G033700
Aqcoe6G220000 Aqcoe7G128500 Aqcoe1G380500 Aqcoe2G277400 Aqcoe5G331200 Aqcoe3G033000 Aqcoe3G052000 Aqcoe5G434500 Aqcoe1G151300 Aqcoe1G093900 Aqcoe3G350700 Aqcoe7G348700 Aqcoe3G382800 Aqcoe5G315500 Aqcoe3G009200 Aqcoe1G099300 Aqcoe1G072700 Aqcoe4G314000 Aqcoe1G263100 Aqcoe3G214400 Aqcoe1G247400 Aqcoe4G114800 Aqcoe2G358000 Aqcoe3G041600 Aqcoe4G238500
Aqcoe7G299800 Aqcoe6G104200 Aqcoe3G052900 Aqcoe3G269100 Aqcoe4G257700 Aqcoe5G190600 Aqcoe0090s0001 Aqcoe5G431300 Aqcoe5G417900 Aqcoe5G120100 Aqcoe3G016100 Aqcoe2G087000 Aqcoe2G143400 Aqcoe5G327700 Aqcoe6G072300 Aqcoe3G035900 Aqcoe5G420200 Aqcoe6G200200 Aqcoe1G111800 Aqcoe7G292200 Aqcoe4G307900 Aqcoe1G328400 Aqcoe6G060400 Aqcoe6G122400 Aqcoe3G031900
Aqcoe5G093200 Aqcoe7G366200 Aqcoe3G326400 Aqcoe3G174200 Aqcoe6G135400 Aqcoe3G206500 Aqcoe5G108300 Aqcoe7G132200 Aqcoe5G050100 Aqcoe7G413300 Aqcoe4G051400 Aqcoe1G490000 Aqcoe1G217800 Aqcoe1G234900 Aqcoe4G163900 Aqcoe5G472100 Aqcoe3G013900 Aqcoe6G103600 Aqcoe3G340200 Aqcoe1G234600 Aqcoe5G267400 Aqcoe1G470200 Aqcoe5G195900 Aqcoe4G162300 Aqcoe7G034700
Aqcoe2G026900 Aqcoe7G393300 Aqcoe5G060100 Aqcoe6G278500 Aqcoe7G137300 Aqcoe5G199200 Aqcoe1G460200 Aqcoe7G380700 Aqcoe2G340000 Aqcoe3G139900 Aqcoe3G378800 Aqcoe1G078900 Aqcoe7G158400 Aqcoe7G400200 Aqcoe7G242000 Aqcoe7G350800 Aqcoe4G247200 Aqcoe1G211500 Aqcoe2G024000 Aqcoe5G431400 Aqcoe2G296700 Aqcoe5G368700 Aqcoe3G280400 Aqcoe7G308500
